Pathway: Fructose and mannose metabolism - Methylomusa anaerophila
KEGG pathway mana00051
Organism: Methylomusa anaerophila (Prokaryotes > Bacteria > other Bacillota > Methylomusa)
Projected from a reference pathway through KEGG orthologs, so not all of it need apply to this organism.
Class: Metabolism > Carbohydrate metabolism

[GDP-Man biosynthesis, Man => GDP-Man (module M01015, complete in this genome)]
1) D-Mannose => D-Mannose 6-phosphate. ATP + D-Mannose <=> ADP + D-Mannose 6-phosphate (R01326, EC 2.7.1.1). Catalysed by hexokinase: MAMMFC1_00508.
2) D-Mannose 6-phosphate <=> D-Mannose 1-phosphate (R01818, EC 5.4.2.8). Catalysed by phosphomannomutase: algC_2 (MAMMFC1_02352); phosphomannomutase / phosphoglucomutase: algC_1 (MAMMFC1_00881).
3) D-Mannose 1-phosphate => GDP-mannose. GTP + D-Mannose 1-phosphate <=> Diphosphate + GDP-mannose (R00885, EC 2.7.7.13). Catalysed by mannose-1-phosphate guanylyltransferase / mannose-6-phosphate isomerase: algA (MAMMFC1_02351).

[GDP-L-Fuc biosynthesis, GDP-Man => GDP-L-Fuc (module M01016, complete in this genome)]
1) GDP-mannose => GDP-4-dehydro-6-deoxy-D-mannose. GDP-mannose <=> GDP-4-dehydro-6-deoxy-D-mannose + H2O (R00888, EC 4.2.1.47). Catalysed by GDPmannose 4,6-dehydratase: gmd_1 (MAMMFC1_02244), gmd_2 (MAMMFC1_02326).
2) GDP-4-dehydro-6-deoxy-D-mannose => GDP-L-fucose. GDP-L-fucose + NADP+ <=> GDP-4-dehydro-6-deoxy-D-mannose + NADPH + H+ (R05692, EC 1.1.1.271). Catalysed by GDP-L-fucose synthase: fcl_1 (MAMMFC1_02243), fcl_2 (MAMMFC1_02302).

[Further reactions]
- D-Fructose 6-phosphate <=> D-Mannose 6-phosphate. D-Mannose 6-phosphate <=> D-Fructose 6-phosphate (R00772, EC 5.3.1.8). Catalysed by mannose-1-phosphate guanylyltransferase / mannose-6-phosphate isomerase: algA.
- D-Fructose => D-Fructose 6-phosphate. ATP + D-Fructose <=> ADP + D-Fructose 6-phosphate (R00760, EC 2.7.1.1). Catalysed by hexokinase: MAMMFC1_00508.
- D-Fructose 6-phosphate => D-Fructose 1,6-bisphosphate. ATP + D-Fructose 6-phosphate <=> ADP + D-Fructose 1,6-bisphosphate (R00756, EC 2.7.1.11). Catalysed by 6-phosphofructokinase 1: pfkA (MAMMFC1_04228); ATP-dependent phosphofructokinase / diphosphate-dependent phosphofructokinase: pfkA1 (MAMMFC1_02016).
- D-Fructose 1,6-bisphosphate => D-Fructose 6-phosphate. D-Fructose 1,6-bisphosphate + H2O <=> D-Fructose 6-phosphate + Orthophosphate (R00762, EC 3.1.3.11). Catalysed by fructose-1,6-bisphosphatase II: glpX (MAMMFC1_01896).
- D-Fructose 6-phosphate <=> D-Fructose 1,6-bisphosphate. Diphosphate + D-Fructose 6-phosphate <=> Orthophosphate + D-Fructose 1,6-bisphosphate (R00764, EC 2.7.1.90). Catalysed by ATP-dependent phosphofructokinase / diphosphate-dependent phosphofructokinase: pfkA1.
- D-Fructose 1,6-bisphosphate <=> D-Glyceraldehyde 3-phosphate. D-Fructose 1,6-bisphosphate <=> Glycerone phosphate + D-Glyceraldehyde 3-phosphate (R01068, EC 4.1.2.13). Catalysed by fructose-bisphosphate aldolase, class II: fba_1 (MAMMFC1_02723), fba_2 (MAMMFC1_03320), fbaA (MAMMFC1_03543).
- D-Glyceraldehyde 3-phosphate <=> Glycerone phosphate (R01015, EC 5.3.1.1). Catalysed by triosephosphate isomerase (TIM): tpiA (MAMMFC1_02453).
- D-Fructose 1-phosphate <=> Glycerone phosphate + D-Glyceraldehyde (R02568, EC 4.1.2.13). Catalysed by fructose-bisphosphate aldolase, class II: fba_1, fba_2, fbaA.
- 1,4-beta-D-Mannan => D-Mannose. 1,4-beta-D-Mannan + (n-1) H2O <=> n D-Mannose (R01332, EC 3.2.1.78). Catalysed by mannan endo-1,4-beta-mannosidase: celH (MAMMFC1_01858).
- L-Fuculose 1-phosphate => (S)-Lactaldehyde + Glycerone phosphate. L-Fuculose 1-phosphate <=> Glycerone phosphate + (S)-Lactaldehyde (R02262, EC 4.1.2.17). Catalysed by L-fuculose-phosphate aldolase: fucA (MAMMFC1_03777).
- D-Allose 6-phosphate <=> D-Allulose 6-phosphate (R09030, EC 5.3.1.6). Catalysed by ribose 5-phosphate isomerase B: rpiB (MAMMFC1_02185).

[Compounds on the reference map, across all species]
D-Fructose 6-phosphate; D-Fructose; GDP-mannose; Glycerone phosphate; D-Glyceraldehyde 3-phosphate; D-Mannose; (S)-Lactate; L-Sorbose; alpha-D-Glucose; D-Mannose 6-phosphate; GDP-L-fucose; D-Fructose 1,6-bisphosphate; Mannitol; (S)-Lactaldehyde; Mannan; L-Rhamnose; D-Glyceraldehyde; D-Mannose 1-phosphate; D-Mannitol 1-phosphate; beta-D-Fructose 2,6-bisphosphate; D-Sorbitol; L-Rhamnulose; GDP-D-mannuronate; L-Fucose; D-Fructose 1-phosphate; Sorbitol 6-phosphate; L-Fuculose 1-phosphate; L-Rhamnulose 1-phosphate; GDP-4-dehydro-6-deoxy-D-mannose; Fructan; D-Allose; L-Fuconate; L-Fuculose; (Alginate)n; L-Rhamnonate; L-Rhamnofuranose; 1,4-beta-D-Mannan; Sorbose 1-phosphate; D-Allose 6-phosphate; GDP-6-deoxy-D-talose; L-Fucose 1-phosphate; L-Rhamnono-1,4-lactone; GDP-6-deoxy-D-mannose; beta-D-Fructose 2-phosphate; 2-Dehydro-3-deoxy-L-fuconate; 2-Dehydro-3-deoxy-L-rhamnonate; (beta-D-Mannuronate)n; Oligouronide with 4-deoxy-alpha-L-erythro-hex-4-enopyranuronosyl group; ADP-mannose; 2-(alpha-D-Mannosyl)-3-phosphoglycerate; 2-O-(alpha-D-Mannosyl)-D-glycerate; L-Fucono-1,5-lactone; D-Allulose 6-phosphate; 2,4-Diketo-3-deoxy-L-fuconate; beta-L-Fucopyranose

[Modules complete in this genome]
- GDP-L-Fuc biosynthesis, GDP-Man => GDP-L-Fuc (M01016)
- GDP-Man biosynthesis, Man => GDP-Man (M01015)
- GDP-Man biosynthesis, Fru-6P => GDP-Man (M01000)

[Related pathways]
- Glycolysis / Gluconeogenesis; Galactose metabolism; Ascorbate and aldarate metabolism; Amino sugar and nucleotide sugar metabolism; Pyruvate metabolism
